Propanoyl-CoA degradation in Anabas testudineus

Class: Metabolic intermediate metabolism. Proteins placed by automatic annotation (unreviewed entries).

Sub-pathway: succinyl-CoA from propanoyl-CoA
Step 1 of 3: propionyl-CoA carboxylase (EC 6.4.1.3). Genes: PCCA (A0A3Q1HFN8)
  propanoyl-CoA + hydrogencarbonate + ATP = (S)-methylmalonyl-CoA + ADP + phosphate + H(+) [RHEA:23720]
  butanoyl-CoA + hydrogencarbonate + ATP = (2S)-ethylmalonyl-CoA + ADP + phosphate + H(+) [RHEA:59520]
